Proline degradation in Natronorubrum bangense JCM 10635

Genome GCF_004799645.1 (Euryarchaeota); 2 of 2 orthologous groups present.

- AdhE, Succinate-semialdehyde dehydrogenase (COG1012; EC 1.2.1.16): DV706_RS01390 (WP_006067952.1, 511 aa), DV706_RS01565 (WP_006067984.1, 510 aa), DV706_RS05650 (WP_006066086.1, 536 aa), DV706_RS09810 (WP_083901997.1, 480 aa), DV706_RS13055 (WP_006065522.1, 489 aa), DV706_RS17195 (WP_006065818.1, 486 aa), DV706_RS21275 (WP_006068100.1, 493 aa)
  (1) succinate semialdehyde + NADP(+) + H2O = succinate + NADPH + 2 H(+). (2) succinate semialdehyde + NAD(+) + H2O = succinate + NADH + 2 H(+)
- PutA, Proline dehydrogenase (COG0506; EC 1.5.5.2): DV706_RS01555 (WP_006067982.1, 278 aa)
  L-proline + a quinone = (S)-1-pyrroline-5-carboxylate + a quinol + H(+)
